Glycine biosynthesis in Delftia lacustris

Class: Amino-acid biosynthesis. Proteins placed by automatic annotation (unreviewed entries).

Sub-pathway: glycine from L-serine
Step 1 of 1: glycine hydroxymethyltransferase (EC 2.1.2.1). Genes: glyA (I6G47_31280, A0A1H3K3I1), glyA (I6G47_05565, A0A7T2YX09), glyA (I6G47_05590, A0A7T3DGB9)
  (6R)-5,10-methylene-5,6,7,8-tetrahydrofolate + glycine + H2O = (6S)-5,6,7,8-tetrahydrofolate + L-serine [RHEA:15481]
